5-phospho-alpha-D-ribose 1-diphosphate biosynthesis in Marinifilum breve

Class: Metabolic intermediate biosynthesis. Proteins placed by automatic annotation (unreviewed entries).

Sub-pathway: 5-phospho-alpha-D-ribose 1-diphosphate from D-ribose 5-phosphate (route I)
Step 1 of 1: ribose-phosphate diphosphokinase (EC 2.7.6.1). Genes: prs (DF185_11800, A0A2V3ZWE2)
  D-ribose 5-phosphate + ATP = 5-phospho-alpha-D-ribose 1-diphosphate + AMP + H(+) [RHEA:15609]

Not placed at a step:
Member: phosphopentomutase (EC 5.4.2.7). Genes: deoB (DF185_00840, A0A2V4A1R4)
  2-deoxy-alpha-D-ribose 1-phosphate = 2-deoxy-D-ribose 5-phosphate [RHEA:27658]
  alpha-D-ribose 1-phosphate = D-ribose 5-phosphate [RHEA:18793]
